Organism: Amycolatopsis panacis. Proteins placed by automatic annotation (unreviewed entries).

Sub-pathway: (S)-dihydroorotate from bicarbonate
Step 1 of 3: carbamoyl-phosphate synthase (glutamine-hydrolyzing) (EC 6.3.5.5); carbamoyl-phosphate synthase (ammonia) (EC 6.3.4.16). Genes: carB (D5S19_23425, A0A419HWG3)
  hydrogencarbonate + L-glutamine + 2 ATP + H2O = carbamoyl phosphate + L-glutamate + 2 ADP + phosphate + 2 H(+) [RHEA:18633]
  hydrogencarbonate + NH4(+) + 2 ATP = carbamoyl phosphate + 2 ADP + phosphate + 2 H(+) [RHEA:18029]
Step 2 of 3: aspartate carbamoyltransferase (EC 2.1.3.2). Genes: pyrB (D5S19_23395, A0A419HWG2)
  carbamoyl phosphate + L-aspartate = N-carbamoyl-L-aspartate + phosphate + H(+) [RHEA:20013]
Step 3 of 3: dihydroorotase (EC 3.5.2.3). Genes: pyrC (D5S19_23400, A0A419HWG9)
  (S)-dihydroorotate + H2O = N-carbamoyl-L-aspartate + H(+) [RHEA:24296]

Sub-pathway: orotate from (S)-dihydroorotate (quinone route)
Step 1 of 1: dihydroorotate dehydrogenase (quinone) (EC 1.3.5.2). Genes: pyrD (D5S19_00145, A0A419IBY4)
  (S)-dihydroorotate + a quinone = orotate + a quinol [RHEA:30187]

Sub-pathway: UMP from orotate
Step 1 of 2: orotate phosphoribosyltransferase (EC 2.4.2.10). Genes: pyrE (D5S19_17205, A0A419I2X2)
  orotidine 5'-phosphate + diphosphate = orotate + 5-phospho-alpha-D-ribose 1-diphosphate [RHEA:10380]
Step 2 of 2: orotidine-5'-phosphate decarboxylase (EC 4.1.1.23). Genes: pyrF (D5S19_23430, A0A419HW97)
  orotidine 5'-phosphate + H(+) = UMP + CO2 [RHEA:11596]

Pathway: UMP biosynthesis via de novo pathway (pyrimidine metabolism) in Amycolatopsis panacis.
